Cysteine Metabolism in Marinomonas spartinae CECT 8886
Subsystem of EMBL GEMs Marinomonas spartinae CECT 8886, a genome-scale metabolic model of Marinomonas spartinae CECT 8886. It holds 13 reactions and 16 genes.
The model file names no subsystems; reactions are grouped by the subsystem or pathway that their identifiers have in BiGG, VMH, KEGG or MetaCyc, so a group may be only a fragment of its pathway.

1. Alanyl aminopeptidase (cys-gly), EC 3.4.13.18
   Cys-Gly + H2O => L-Cysteine + Glycine  (cytosol)
   Genes: WP_067014350.1 or WP_067017986.1 or WP_067018151.1 or WP_067020376.1

2. Cysteine Desulfhydrase, EC 4.4.1.8
   L-Cysteine + H2O => Hydrogen sulfide + Ammonium + Pyruvate  (cytosol)
   Genes: WP_067019827.1

3. Cysteine synthase, EC 2.5.1.65
   O-Acetyl-L-serine + Hydrogen sulfide => Acetate + L-Cysteine + H+  (cytosol)
   Genes: WP_067013764.1 or WP_067017363.1

4. Cysteine desulfurase
   L-Cysteine => L-Alanine + Sulfur  (cytosol)
   Genes: WP_067014350.1

5. D-cysteine desulfhydrase, EC 4.4.1.15
   D-Cysteine + H2O => Hydrogen sulfide + Ammonium + Pyruvate  (cytosol)
   Genes: WP_067019827.1

6. Sulfate adenyltransferase, EC 2.7.7.4
   ATP + GTP + H2O + Sulfate => Adenosine 5'-phosphosulfate + GDP + Phosphate + Diphosphate  (cytosol)
   Genes: WP_067020151.1

7. Adenylyl-sulfate kinase, EC 2.7.1.25
   Adenosine 5'-phosphosulfate + ATP => ADP + H+ + 3'-Phosphoadenylyl sulfate  (cytosol)
   Genes: WP_067012870.1

8. Phosphoadenylyl-sulfate reductase (thioredoxin), EC 1.8.4.8
   3'-Phosphoadenylyl sulfate + Reduced thioredoxin => 2 H+ + Adenosine 3',5'-bisphosphate + Sulfite + Oxidized thioredoxin  (cytosol)
   Genes: WP_067017108.1 or WP_067020921.1

9. 3',5'-bisphosphate nucleotidase, EC 3.1.3.7
   H2O + Adenosine 3',5'-bisphosphate => AMP + Phosphate  (cytosol)
   Genes: WP_067011830.1

10. Phosphoadenylyl-sulfate reductase (glutaredoxin), EC 1.8.4.8
   Glutaredoxin (reduced) + 3'-Phosphoadenylyl sulfate => Glutaredoxin (oxidized) + 2 H+ + Adenosine 3',5'-bisphosphate + Sulfite  (cytosol)
   Genes: WP_067017020.1 or WP_067018781.1

11. Serine O-acetyltransferase, EC 2.3.1.30
   Acetyl-CoA + L-Serine <=> O-Acetyl-L-serine + CoA  (cytosol)
   Genes: WP_067016994.1

12. O-acetyl-L-serine sulfhydrylase, EC 2.5.1.47
   O-Acetyl-L-serine + Thiosulfate => Acetate + S-Sulfo-L-cysteine  (cytosol)
   Genes: WP_067013764.1 or WP_083200942.1

13. S-sulfo-L-cysteine sulfite lyase
   2 Reduced glutathione + S-Sulfo-L-cysteine => L-Cysteine + Oxidized glutathione + H+ + Sulfite  (cytosol)